A KEGG organism pathway
Organism: Prionailurus viverrinus (fishing cat) (Eukaryotes > Animals > Mammals > Carnivora)
Projected from a reference pathway through KEGG orthologs, so not all of it need apply to this organism.

## Interactions and regulation (reference wiring, genes placed by orthology)
* GSTP1 has lost its interaction with 2-Amino-1-methyl-6-phenylimidazo[4,5-b]pyridine.
* CDKN1B has lost its interaction with the complex of CDK2 + CCNE1/CCNE2.
* The complex of CDK2 + CCNE1/CCNE2 phosphorylates RB1.
* PTEN has lost its interaction with Phosphatidylinositol-3,4,5-trisphosphate.
* NKX3-1 has lost its interaction with AKT2/AKT3/AKT1.
* AKT2/AKT3/AKT1 activates MDM2, CHUK/IKBKB/IKBKG and MTOR by phosphorylation.
* AKT2/AKT3/AKT1 inhibits CASP9, BAD, FOXO1, CDKN1A, CDKN1B and GSK3B by phosphorylation.
* CHUK/IKBKB/IKBKG phosphorylates NFKBIA.
* MDM2 inhibits TP53.
* GSK3B inhibits ATF4 group (ATF4, CREB1, CREB5, CREB3L1, CREB3L2, CREB3, CREB3L4, CREB3L3) and CTNNB1 by phosphorylation.
* ATF4 group inhibits CREBBP/EP300.
* CREBBP/EP300 has lost its interaction with TP53.
* CTNNB1 inhibits CREBBP/EP300.
* CTNNB1 activates TCF7 group (TCF7, TCF7L1, TCF7L2, LEF1).
* TCF7 group induces expression of CCND1.
* E2F1/E2F2/E2F3 dissociates from RB1.
* EGF group (EGF, PDGFA, PDGFB, INS, PDGFD, PDGFC, IGF1, TGFA) activates EGFR group (EGFR, FGFR1, PDGFRA, ERBB2, INSRR, IGF1R, PDGFRB, FGFR2).
* EGFR group activates PIK3CD group (PIK3CD, PIK3CB, PIK3CA, PIK3R2, PIK3R1, PIK3R3) and GRB2.
* PIK3CD group activates PDPK1 and AKT2/AKT3/AKT1 via Phosphatidylinositol-3,4,5-trisphosphate.
* PDPK1 activates AKT2/AKT3/AKT1 by phosphorylation.
* GRB2 activates SOS1/SOS2.
* SOS1/SOS2 activates HRAS/KRAS/NRAS.
* HRAS/KRAS/NRAS activates BRAF/RAF1/ARAF.
* BRAF/RAF1/ARAF activates MAP2K1/MAP2K2 by phosphorylation.
* MAP2K1/MAP2K2 activates MAPK1/MAPK3 by phosphorylation.
* MAPK1/MAPK3 acts indirectly on AR.
* NFKB1/RELA dissociates from NFKBIA.
* NFKB1/RELA induces expression of BCL2.
* Dihydrotestosterone activates the complex of AR + HSP90AB1/HSP90AA1/HSP90B1.
* The complex of AR + HSP90AB1/HSP90AA1/HSP90B1 activates AR.
* Testosterone activates the complex of AR + HSP90AB1/HSP90AA1/HSP90B1.
* Progesterone/Flutamide/Estradiol-17beta activates the complex of AR + HSP90AB1/HSP90AA1/HSP90B1.

## Genes
* PIK3CD (125172980): phosphatidylinositol 4,5-bisphosphate 3-kinase catalytic subunit delta isoform isoform X1 [K00922; EC 2.7.1.153]
* PIK3CB (125174838): phosphatidylinositol 4,5-bisphosphate 3-kinase catalytic subunit beta isoform [K00922; EC 2.7.1.153]
* PIK3CA (125175184): phosphatidylinositol 4,5-bisphosphate 3-kinase catalytic subunit alpha isoform [K00922; EC 2.7.1.153]
* PTEN (125147837): phosphatidylinositol 3,4,5-trisphosphate 3-phosphatase and dual-specificity protein phosphatase PTEN isoform X1 [K01110; EC 3.1.3.16, 3.1.3.48, 3.1.3.67]
* PLAT (125164546): tissue plasminogen activator [K01343; EC 3.4.21.68]
* PLAU (125147422): urokinase-type plasminogen activator [K01348; EC 3.4.21.73]
* 125147184: matrix metalloproteinase-3 (stromelysin 1, progelatinase) [K01394; EC 3.4.24.17]
* MMP9 (125163039): matrix metalloproteinase-9 [K01403; EC 3.4.24.35]
* CTNNB1 (125174795): catenin beta-1 [K02105]
* BAD (125176067): bcl2-associated agonist of cell death [K02158]
* BCL2 (125149087): apoptosis regulator Bcl-2 isoform X1 [K02161]
* CDK2 (125170849): cyclin-dependent kinase 2 isoform X1 [K02206; EC 2.7.11.22]
* NFKB1 (125163593): nuclear factor NF-kappa-B p105 subunit isoform X1 [K02580]
* TCF7 (125154231): transcription factor 7 isoform X1 [K02620]
* PIK3R2 (125150373): phosphatidylinositol 3-kinase regulatory subunit beta [K02649]
* PIK3R1 (125161995): phosphatidylinositol 3-kinase regulatory subunit alpha isoform X1 [K02649]
* PIK3R3 (125172124): phosphatidylinositol 3-kinase regulatory subunit gamma isoform X1 [K02649]
* HRAS (125146782): GTPase HRas isoform X1 [K02833]
* GSK3B (125174815): glycogen synthase kinase-3 beta isoform X1 [K03083; EC 2.7.11.26]
* SOS1 (125161831): son of sevenless homolog 1 isoform X1 [K03099]
* SOS2 (125167677): son of sevenless homolog 2 isoform X1 [K03099]
* HSP90AB1 (125166184): heat shock protein HSP 90-beta [K04079]
* HSP90AA1 (125168713): heat shock protein HSP 90-alpha [K04079]
* EGF (125164093): pro-epidermal growth factor [K04357]
* PDGFA (125154510): platelet-derived growth factor subunit A isoform X1 [K04359]
* EGFR (125160878): epidermal growth factor receptor isoform X1 [K04361; EC 2.7.10.1]
* FGFR1 (125163506): fibroblast growth factor receptor 1 isoform X1 [K04362; EC 2.7.10.1]
* PDGFRA (125163328): platelet-derived growth factor receptor alpha [K04363; EC 2.7.10.1]
* GRB2 (125151442): growth factor receptor-bound protein 2 [K04364]
* BRAF (125152888): serine/threonine-protein kinase B-raf isoform X1 [K04365; EC 2.7.11.1]
* RAF1 (125152491): RAF proto-oncogene serine/threonine-protein kinase isoform X1 [K04366; EC 2.7.11.1]
* MAP2K1 (125167652): dual specificity mitogen-activated protein kinase kinase 1 [K04368; EC 2.7.12.2]
* MAP2K2 (125149335): dual specificity mitogen-activated protein kinase kinase 2 [K04369; EC 2.7.12.2]
* MAPK1 (125149069): mitogen-activated protein kinase 1 [K04371; EC 2.7.11.24]
* MAPK3 (125154521): mitogen-activated protein kinase 3 isoform X1 [K04371; EC 2.7.11.24]
* ATF4 (125169892): cyclic AMP-dependent transcription factor ATF-4 [K04374]
* IL1R2 (125161499): interleukin-1 receptor type 2 isoform X1 [K04387]
* CASP9 (125172087): caspase-9 isoform X1 [K04399; EC 3.4.22.62]
* TP53 (125151405): cellular tumor antigen p53 [K04451]
* AKT2 (125152911): RAC-beta serine/threonine-protein kinase isoform X1 [K04456; EC 2.7.11.1]
* AKT3 (125155304): RAC-gamma serine/threonine-protein kinase isoform X1 [K04456; EC 2.7.11.1]
* AKT1 (125167750): RAC-alpha serine/threonine-protein kinase [K04456; EC 2.7.11.1]
* CHUK (125147812): inhibitor of nuclear factor kappa-B kinase subunit alpha isoform X1 [K04467; EC 2.7.11.10]
* TCF7L1 (125162247): transcription factor 7-like 1 isoform X1 [K04490]
* TCF7L2 (125147670): transcription factor 7-like 2 isoform X1 [K04491]
* LEF1 (125163472): lymphoid enhancer-binding factor 1 isoform X1 [K04492]
* CREBBP (125154001): CREB-binding protein isoform X1 [K04498; EC 2.3.1.48]
* EP300 (125170911): histone acetyltransferase p300 isoform X1 [K04498; EC 2.3.1.48]
* CCND1 (125176918): G1/S-specific cyclin-D1 [K04503]
* INS (125146894): insulin [K04526]
* GRM1 (125165971): metabotropic glutamate receptor 1 [K04603]
* GRM5 (125177287): metabotropic glutamate receptor 5 [K04604]
* NFKBIA (125168989): NF-kappa-B inhibitor alpha [K04734]
* RELA (125176511): transcription factor p65 [K04735]
* ERBB2 (125158497): receptor tyrosine-protein kinase erbB-2 [K05083; EC 2.7.10.1]
* INSRR (125155825): insulin receptor-related protein [K05086; EC 2.7.10.1]
* IGF1R (125167768): insulin-like growth factor 1 receptor isoform X1 [K05087; EC 2.7.10.1]
* PDGFRB (125166177): platelet-derived growth factor receptor beta isoform X1 [K05089; EC 2.7.10.1]
* FGFR2 (125147994): fibroblast growth factor receptor 2 isoform X1 [K05093; EC 2.7.10.1]
* PDGFD (125146630): platelet-derived growth factor D isoform X1 [K05450]
* PDGFC (125164369): platelet-derived growth factor C isoform X1 [K05450]
* IGF1 (125171123): insulin-like growth factor I isoform X1 [K05459]
* CREB1 (125173452): cyclic AMP-responsive element-binding protein 1 isoform X1 [K05870]
* PDPK1 (125153912): 3-phosphoinositide-dependent protein kinase 1 isoform X1 [K06276; EC 2.7.11.1]
* RB1 (125163349): retinoblastoma-associated protein isoform X1 [K06618]
* E2F3 (125166006): transcription factor E2F3 isoform X1 [K06620]
* CDKN1B (125170074): cyclin-dependent kinase inhibitor 1B [K06624]
* CDKN1A (125166021): cyclin-dependent kinase inhibitor 1 [K06625]
* CCNE1 (125153464): G1/S-specific cyclin-E1 [K06626]
* CCNE2 (125156155): G1/S-specific cyclin-E2 [K06626]
* MDM2 (125170075): E3 ubiquitin-protein ligase Mdm2 isoform X1 [K06643; EC 2.3.2.27]
* FOXO1 (125170819): forkhead box protein O1 [K07201]
* MTOR (125172574): serine/threonine-protein kinase mTOR isoform X1 [K07203; EC 2.7.11.1]
* IKBKB (125163712): inhibitor of nuclear factor kappa-B kinase subunit beta isoform X1 [K07209; EC 2.7.11.10]
* IKBKG (125159286): NF-kappa-B essential modulator isoform X1 [K07210]
* KRAS (125170295): GTPase KRas [K07827]
* NRAS (125171937): GTPase NRas [K07828]
* AR (125157390): androgen receptor [K08557]
* TGFA (125162665): protransforming growth factor alpha isoform X1 [K08774]
* ARAF (125157334): serine/threonine-protein kinase A-Raf [K08845; EC 2.7.11.1]
* CREB5 (125161255): cyclic AMP-responsive element-binding protein 5 isoform X1 [K09047]
* CREB3L1 (125146741): cyclic AMP-responsive element-binding protein 3-like protein 1 [K09048]
* CREB3L2 (125148303): cyclic AMP-responsive element-binding protein 3-like protein 2 isoform X1 [K09048]
* CREB3 (125150367): cyclic AMP-responsive element-binding protein 3 [K09048]
* CREB3L4 (125155795): cyclic AMP-responsive element-binding protein 3-like protein 4 [K09048]
* CREB3L3 (125160384): cyclic AMP-responsive element-binding protein 3-like protein 3 isoform X1 [K09048]
* ZEB1 (125169652): zinc finger E-box-binding homeobox 1 isoform X1 [K09299]
* NKX3-1 (125164941): homeobox protein Nkx-3.1 [K09348]
* E2F2 (125173475): transcription factor E2F2 isoform X1 [K09389]
* ERG (125175014): transcriptional regulator ERG isoform X1 [K09435]
* HSP90B1 (125170771): endoplasmin [K09487]
* 125159128: transmembrane protease serine 2-like isoform X1 [K09633; EC 3.4.21.122]
* TMPRSS2 (125175000): transmembrane protease serine 2 [K09633; EC 3.4.21.122]
* SRD5A2 (125162292): 3-oxo-5-alpha-steroid 4-dehydrogenase 2 [K12344; EC 1.3.1.22]
* 125177088: folate receptor gamma-like [K13649]
* FOLR2 (125177089): folate receptor beta [K13649]
* 125177090: folate receptor alpha-like isoform X1 [K13649]
* 125146981: glutamate carboxypeptidase II (folate hydrolase 1) [K14592; EC 3.4.17.21]
* SLC19A1 (125159048): reduced folate transporter isoform X1 [K14609]
* SLC46A1 (125152080): proton-coupled folate transporter [K14613]
* ETV5 (125175554): ETS translocation variant 5 isoform X1 [K15593]
* SPINT1 (125168060): Kunitz-type protease inhibitor 1 [K15619]
* PDGFB (125170976): platelet-derived growth factor subunit B isoform X1 [K17386]
* E2F1 (125162284): transcription factor E2F1 isoform X1 [K17454]
* GSTP1 (125147216): glutathione S-transferase P [K23790; EC 2.5.1.18]

This pathway is Prostate cancer - Prionailurus viverrinus (fishing cat).
KEGG pathway pviv05215
Class: Human Diseases > Cancer: specific types

Prostate cancer constitutes a major health problem in Western countries. It is the most frequently diagnosed cancer among men and the second leading cause of male cancer deaths. The identification of key molecular alterations in prostate-cancer cells implicates carcinogen defenses (GSTP1), growth-factor-signaling pathways (NKX3.1, PTEN, and p27), and androgens (AR) as critical determinants of the phenotype of prostate-cancer cells. Glutathione S-transferases (GSTP1) are detoxifying enzymes. Cells of prostatic intraepithelial neoplasia, devoid of GSTP1, undergo genomic damage mediated by carcinogens. NKX3.1, PTEN, and p27 regulate the growth and survival of prostate cells in the normal prostate. Inadequate levels of PTEN and NKX3.1 lead to a reduction in p27 levels and to increased proliferation and decreased apoptosis. Androgen receptor (AR) is a transcription factor that is normally activated by its androgen ligand. During androgen withdrawal therapy, the AR signal transduction pathway also could be activated by amplification of the AR gene, by AR gene mutations, or by altered activity of AR coactivators. Through these mechanisms, tumor cells lead to the emergence of androgen-independent prostate cancer.
